4 hydroxyphenylacetate catabolism in Niabella soli DSM 19437 JS13 8 DSM 19437
Subsystem of EMBL GEMs Niabella soli DSM 19437 JS13 8 DSM 19437, a genome-scale metabolic model of Niabella soli DSM 19437 JS13 8 DSM 19437. It holds 7 reactions and 3 genes.
The model file names no subsystems; reactions are grouped by the subsystem or pathway that their identifiers have in BiGG, VMH, KEGG or MetaCyc, so a group may be only a fragment of its pathway.

1. 4 hydroxyphenylacetate 3 monooxygenase nadh, EC 1.14.14.9
   H+ + NADH + O2 + 4-Hydroxyphenylacetate => H2O + NAD+ + 3-4-Dihydroxyphenylacetate  (cytosol)

2. 3 4 dihydroxyphenylacetate 2 3 dioxygenase, EC 1.13.11.15
   O2 + 3-4-Dihydroxyphenylacetate => H+ + 2-Hydroxy-5-carboxymethylmuconate-Semialdehyde  (cytosol)
   Genes: WP_008582265.1

3. 4 carboxy 2 hydroxymuconate 6 semialdehyde dehydrogenase, EC 1.2.1.60
   H2O + NAD+ + 2-Hydroxy-5-carboxymethylmuconate-Semialdehyde => 2 H+ + NADH + 5-Carboxymethyl-2-hydroxymuconate  (cytosol)

4. 5 carboxymethyl 2 hydroxymuconate delta isomerase, EC 5.3.3.10
   5-Carboxymethyl-2-hydroxymuconate => 5-Carboxy-2-oxohept-3-enedioate  (cytosol)
   Genes: WP_008582919.1

5. 5 carboxy 2 oxohept 3 enedioate decarboxylation
   H+ + 5-Carboxy-2-oxohept-3-enedioate => CO2 + 2-Hydroxyhepta-2-4-dienedioate  (cytosol)
   Genes: WP_008584856.1

6. 2hh24dd hydratase
   H2O + 2-Hydroxyhepta-2-4-dienedioate => 4-Hydroxy-2-ketopimelate  (cytosol)

7. 4h2kpi Lyase, EC 4.1.2.52
   4-Hydroxy-2-ketopimelate => Pyruvate + Succinic semialdehyde  (cytosol)

Genes: WP_008582919.1, WP_008582265.1, WP_008584856.1